# Biosynthesis of unsaturated fatty acids - Mycobacteroides abscessus subsp. massiliense CCUG 48898 = JCM 15300
KEGG pathway mabl01040
Organism: Mycobacteroides abscessus subsp. massiliense CCUG 48898 = JCM 15300 (Prokaryotes > Bacteria > Actinomycetota > Mycobacteroides)
Projected from a reference pathway through KEGG orthologs, so not all of it need apply to this organism.
Class: Metabolism > Lipid metabolism

Reactions:
  Palmitoyl-CoA => Hexadecanoic acid. Palmitoyl-CoA + H2O <=> CoA + Hexadecanoic acid (R01274, EC 3.1.2.20). Catalysed by acyl-CoA thioesterase II: MMASJCM_2614, MMASJCM_2849.
  Octadecanoyl-[acyl-carrier protein] => Oleoyl-[acyl-carrier protein]. Octadecanoyl-[acyl-carrier protein] + 2 Reduced ferredoxin + Oxygen + 2 H+ <=> Oleoyl-[acyl-carrier protein] + 2 Oxidized ferredoxin + 2 H2O (R03370, EC 1.14.19.2). Catalysed by acyl-[acyl-carrier protein] desaturase: MMASJCM_0745, MMASJCM_0746, MMASJCM_2108, MMASJCM_2489, MMASJCM_3354, MMASJCM_4465; acyl-[acyl-carrier protein] desaturase: MMASJCM_1264.
  Links Stearoyl-CoA and Oleoyl-CoA. Stearoyl-CoA + NADPH + H+ + Oxygen <=> Oleoyl-CoA + NADP+ + 2 H2O (R12048, EC 1.14.19.-). Catalysed by NADPH-dependent stearoyl-CoA 9-desaturase: MMASJCM_1610, MMASJCM_2097, MMASJCM_3570; stearoyl-CoA 9-desaturase NADPH oxidoreductase: MMASJCM_1611, MMASJCM_3571.

Other genes on the map:
  MMASJCM_3582: acyl-coenzyme
